# Bacterial secretion system - Corynebacterium suedekumii
KEGG pathway csue03070
Organism: Corynebacterium suedekumii (Prokaryotes > Bacteria > Actinomycetota > Corynebacterium)
Projected from a reference pathway through KEGG orthologs, so not all of it need apply to this organism.
Only part of this genome's gene assignments is listed here.
Class: Environmental Information Processing > Membrane transport

Genes:
secA (QP029_07100): preprotein translocase subunit SecA [K03070; EC 7.4.2.8]
secA2 (QP029_10745): accessory Sec system translocase SecA2 [K03070; EC 7.4.2.8]
secD (QP029_11705): preprotein translocase subunit SecD [K03072]
secE (QP029_05730): preprotein translocase subunit SecE [K03073]
secF (QP029_11700): preprotein translocase subunit SecF [K03074]
secG (QP029_11320): preprotein translocase subunit SecG [K03075]
secY (QP029_06065): preprotein translocase subunit SecY [K03076]
ffh (QP029_12705): signal recognition particle protein [K03106; EC 3.6.5.4]
ftsY (QP029_12725): signal recognition particle-docking protein FtsY [K03110]
tatA (QP029_10950): sec-independent protein translocase protein TatA [K03116]
yajC (QP029_11710): preprotein translocase subunit YajC [K03210]
yidC (QP029_03440): membrane protein insertase YidC [K03217]
yidC (QP029_03895): membrane protein insertase YidC [K03217]
